MapMan bin: Solute transport > carrier-mediated transport > MFS superfamily > DHA-1 family
Species: Hordeum vulgare
Database: MapMan bin assignment (PLAZA 5.0)
Identifier: 24.2.2.2
Parent bin: Solute transport > carrier-mediated transport > MFS superfamily
Child terms with annotated genes: Solute transport > carrier-mediated transport > MFS superfamily > DHA-1 family > metal chelator transporter (ZIF/TOM) (11); Solute transport > carrier-mediated transport > MFS superfamily > DHA-1 family > metal chelator transporter (TCR) (3); Solute transport > carrier-mediated transport > MFS superfamily > DHA-1 family > phosphate transporter (PHT5) (4)

Solute transport > carrier-mediated transport > MFS superfamily > DHA-1 family > metal chelator transporter (ZIF/TOM) (11):
- Horvu_MOREX_5H01G242100
- Horvu_MOREX_4H01G069200
- Horvu_MOREX_1H01G022400
- Horvu_MOREX_4H01G175300
- Horvu_MOREX_3H01G269900
- Horvu_MOREX_4H01G174600
- Horvu_MOREX_4H01G174900
- Horvu_MOREX_4H01G481400
- Horvu_MOREX_5H01G242200
- Horvu_MOREX_3H01G710700
- Horvu_MOREX_3H01G245600

Solute transport > carrier-mediated transport > MFS superfamily > DHA-1 family > metal chelator transporter (TCR) (3):
- Horvu_MOREX_1H01G333800
- Horvu_MOREX_5H01G228000
- Horvu_MOREX_6H01G382900

Solute transport > carrier-mediated transport > MFS superfamily > DHA-1 family > phosphate transporter (PHT5) (4):
- Horvu_MOREX_7H01G061700
- Horvu_MOREX_2H01G577600
- Horvu_MOREX_5H01G472800
- Horvu_MOREX_6H01G391800
